proanthocyanidins biosynthesis from flavanols

Organism: Oryza meridionalis
Source: OmeridionalisCyc enzyme list, placed on PMN pathways by enzyme name (computationally predicted pathway/genome database)

Identifier: PWY-641
Pathway class: Proanthocyanidin Biosynthesis
Linked pathways: an anthocyanidin -> anthocyanin biosynthesis; (2R,3S,4S)-leucocyanidin -> leucopelargonidin and leucocyanidin biosynthesis; (2R,3S,4S)-leucopelargonidin -> leucopelargonidin and leucocyanidin biosynthesis
Evidence in the reference record: experimental
References: PMID 12376625, 12368498, 11549766, 11283341

Summary (from the reference record of this pathway):
Proanthocyanin biosynthesis occurs in Arabidopsis mainly in the seed coat. Proanthocyanidin is a condensed tannin, or polymeric flavonol.

Reactions in order:
1. a (2R,3S,4S)-leucoanthocyanidin + 2-oxoglutarate + dioxygen => a (4S)- 2,3-dehydroflavan-3,4-diol + succinate + CO2 + H2O (EC 1.14.20.4; RXN-18348)
   enzyme: anthocyanidin synthase, encoded by OMERI11G10360, OMERI01G14530
2. a (4S)- 2,3-dehydroflavan-3,4-diol + H+ => an anthocyanidin with a 3-hydroxy group + H2O (RXN-18349; spontaneous)
3. an anthocyanidin with a 3-hydroxy group + 2 NAD(P)H + H+ => a (2R,3R)-flavan-3-ol + 2 NAD(P)+ (EC 1.3.1.77; RXN-10693)
   enzyme: anthocyanidin reductase, encoded by OMERI07G17780
4. a (2R,3R)-flavan-3-ol + UDP-α-D-glucose => a (2R,3R)-flavan-3-ol-3'-O-glucoside + UDP + H+ (EC 2.4.1; RXN-17698)
   no enzyme is linked to this step in the database
5. a (2R,3S,4S)-leucoanthocyanidin + NADPH + H+ => a (2R,3S)-flavan-3-ol + NADP+ + H2O (EC 1.17.1.3; RXN-10692)
   enzyme: leucoanthocyanidin reductase, encoded by OMERI03G10520
6. a (2R,3S)-flavan-3-ol + UDP-α-D-glucose => a (2R,3S)-flavan-3-ol-3'-O-glucoside + UDP + H+ (EC 2.4.1; RXN-17699)
   no enzyme is linked to this step in the database
7. a (2R,3R)-flavan-3-ol-3'-O-glucoside + a (2R,3S)-flavan-3-ol-3'-O-glucoside + dioxygen => a proanthocyanidin + 2 H2O + 2 β-D-glucopyranose (RXN-10691)
   no enzyme is linked to this step in the database
   follows step 4

Genes (4): OMERI11G10360, OMERI01G14530, OMERI07G17780, OMERI03G10520
